Organism: Flavobacterium crassostreae. Proteins placed by automatic annotation (unreviewed entries).

Sub-pathway: L-alanine and anthranilate from L-kynurenine
Step 1 of 1: kynureninase (EC 3.7.1.3). Genes: kynU (LPBF_09240, A0A1B9DZW8)
  3-hydroxy-L-kynurenine + H2O = 3-hydroxyanthranilate + L-alanine + H(+) [RHEA:25143]
  L-kynurenine + H2O = anthranilate + L-alanine + H(+) [RHEA:16813]

Pathway: L-kynurenine degradation (amino-acid degradation) in Flavobacterium crassostreae.
